A KEGG organism pathway
Organism: Desulfoglaeba alkanexedens (Prokaryotes > Bacteria > Thermodesulfobacteriota > Desulfoglaeba)
Genes are placed on KEGG's reference pathway by orthology. The organism may not use every step.

Genes
- FDQ92_03745: glycosyl transferase [K02851; EC 2.7.8.33, 2.7.8.35]

The pathway described above: O-Antigen repeat unit biosynthesis - Desulfoglaeba alkanexedens
KEGG pathway dax00542
Class: Metabolism > Glycan biosynthesis and metabolism
